Carbohydrate-active enzymes of one genome, by CAZy family (locus or protein name [GenBank protein]).
Glycoside Hydrolases (GH) in 14 proteins; GlycosylTransferases (GT) in 22 proteins; Polysaccharide Lyases (PL) in 1 proteins; Carbohydrate Esterases (CE) in 2 proteins; Carbohydrate-Binding Modules (CBM) in 5 proteins

GH1 (2): ER16_11130 [AIA00015.1]; ER16_01170 [AHZ98190.1]
GH13 (2): ER16_07485 [AHZ99372.1]; ER16_02130 [AHZ98371.1]
GH32 (1): ER16_10325 [AHZ99872.1]
GH73 (4): ER16_04665 [AHZ98841.1]; ER16_11685 [AIA00123.1]; ER16_13450 [AIA00461.1]; ER16_08795 [AHZ99624.1]
GH170 (1): ER16_00810 [AHZ98119.1]
GHnc (4): ER16_09915 [AHZ99798.1]; ER16_10640 [AHZ99926.1]; ER16_07105 [AHZ99305.1]; ER16_13060 [AIA00385.1]
GT2 (5): ER16_03370 [AHZ98596.1]; ER16_13030 [AIA00379.1]; ER16_01125 [AHZ98181.1]; ER16_03040 [AHZ98533.1]; ER16_13560 [AIA00483.1]
GT4 (8): ER16_00510 [AHZ98062.1]; ER16_00660 [AHZ98092.1]; ER16_11215 [AIA00031.1]; ER16_13470 [AIA00465.1]; ER16_02670 [AHZ98460.1]; ER16_00645 [AHZ98089.1]; ER16_02675 [AHZ98461.1]; ER16_06880 [AHZ99262.1]
GT8 (1): ER16_13465 [AIA00464.1]
GT26 (1): ER16_03020 [AHZ98529.1]
GT28 (2): ER16_06690 [AHZ99225.1]; ER16_04470 [AHZ98810.1]
GT51 (3): ER16_09470 [AHZ99717.1]; ER16_08540 [AHZ99577.1]; ER16_06840 [AHZ99254.1]
GT119 (2): ER16_04960 [AHZ98898.1]; ER16_10585 [AHZ99916.1]
PL8 (1): ER16_11200 [AIA00028.1]
CE4 (1): ER16_13570 [AIA00485.1]
CE9 (1): ER16_03355 [AHZ98593.1]
CBM50 (3): ER16_05640 [AHZ99029.1]; ER16_00415 [AHZ98043.1]; ER16_03620 [AHZ98646.1]
CBM50+CBM50 (1): ER16_03160 [AHZ98557.1]
CBM50+CBM50+CBM50 (1): ER16_02075 [AHZ98361.1]

This is Staphylococcus aureus subsp. aureus H-EMRSA-15.